Organism: Priestia veravalensis. Proteins placed by automatic annotation (unreviewed entries).

Sub-pathway: UDP from UMP (UMPK route)
Step 1 of 1: UMP kinase (EC 2.7.4.22). Genes: pyrH (AS180_00630, A0A0V8JRT1)
  UMP + ATP = UDP + ADP [RHEA:24400]

Sub-pathway: CTP from UDP
Step 2 of 2: CTP synthase (glutamine hydrolyzing) (EC 6.3.4.2). Genes: pyrG (AS180_05800, A0A0V8JPB2)
  UTP + L-glutamine + ATP + H2O = CTP + L-glutamate + ADP + phosphate + 2 H(+) [RHEA:26426]
  L-glutamine + H2O = L-glutamate + NH4(+) [RHEA:15889]
  UTP + NH4(+) + ATP = CTP + ADP + phosphate + 2 H(+) [RHEA:16597]

Pathway: CTP biosynthesis via de novo pathway (pyrimidine metabolism) in Priestia veravalensis.
